MapMan bin: Protein homeostasis > proteolysis > serine-type peptidase activities > S8-class protease (subtilisin) families > protease (SBT6.1)
Species: Dioscorea dumetorum
Database: MapMan bin assignment (PLAZA 5.0)
Identifier: 19.4.2.1.6
Parent bin: Protein homeostasis > proteolysis > serine-type peptidase activities > S8-class protease (subtilisin) families

Genes assigned to this bin (2):
- DDU285G0009
- DDU512G0356
